Peptidyl-diphthamide biosynthesis in Aspergillus sclerotiicarbonarius CBS 121057

Class: Protein modification. Proteins placed by automatic annotation (unreviewed entries).

Member: 2-(3-amino-3-carboxypropyl)histidine synthase (EC 2.5.1.108). Genes: BO78DRAFT_428151 (A0A319EEB6)
  L-histidyl-[translation elongation factor 2] + S-adenosyl-L-methionine = 2-[(3S)-amino-3-carboxypropyl]-L-histidyl-[translation elongation factor 2] + S-methyl-5'-thioadenosine + H(+) [RHEA:36783]
Member: diphthine methyl ester synthase (EC 2.1.1.314). Genes: BO78DRAFT_358628 (A0A319ENJ8)
  2-[(3S)-amino-3-carboxypropyl]-L-histidyl-[translation elongation factor 2] + 4 S-adenosyl-L-methionine = diphthine methyl ester-[translation elongation factor 2] + 4 S-adenosyl-L-homocysteine + 3 H(+) [RHEA:42652]
Member. Genes: BO78DRAFT_410829 (A0A319DWK5)
  2 [3Fe-4S](0)-[protein] + 2 Fe(2+)-[Dph3] + NADH = 2 [4Fe-4S](1+)-[protein] + 2 [Dph3] + NAD(+) + H(+) [RHEA:71239]
  [3Fe-4S](1+)-[protein] + Fe(2+)-[Dph3] = [3Fe-4S](0)-[protein] + Fe(3+)-[Dph3] [RHEA:71235]
Other members. Genes: BO78DRAFT_397830 (A0A319FFZ2)
